Organism: Natribaculum luteum IBRC-M 10912, genome GCF_023008545.1 (Euryarchaeota); 25 of 33 orthologous groups of one pathway present.

- Rpl7Ae, Ribosomal protein L7Ae (RNA K-turn-binding protein) (COG1358): MU558_RS14545 (WP_246967564.1, 120 aa)
- RPP1A, Ribosomal protein L12E/L44/L45/RPP1/RPP2 (COG2058): MU558_RS16275 (WP_246969030.1, 111 aa), MU558_RS21590 (WP_246975444.1, 107 aa)
- RPL15A, Ribosomal protein L15E (COG1632): MU558_RS02325 (WP_246971634.1, 196 aa)
- RPL18A, Ribosomal protein L18E (COG1727): MU558_RS14390 (WP_246967463.1, 117 aa)
- RPL19A, Ribosomal protein L19E (COG2147): MU558_RS00350 (WP_246970900.1, 149 aa)
- RPL20A, Ribosomal protein L20A (L18A) (COG2157): MU558_RS07610 (WP_246973719.1, 58 aa)
- RPL21A, Ribosomal protein L21E (COG2139): MU558_RS16335 (WP_246969076.1, 96 aa)
- RPL24A, Ribosomal protein L24E (COG2075): MU558_RS14555 (WP_246967570.1, 129 aa)
- RPL31A, Ribosomal protein L31E (COG2097): MU558_RS07600 (WP_246973714.1, 92 aa)
- Rpl32e, Ribosomal protein L32E (COG1717): MU558_RS00355 (WP_246970902.1, 241 aa)
- RPL43A, Ribosomal protein L37AE/L43A (COG1997): MU558_RS12170 (WP_246966541.1, 88 aa)
- RPL37A, Ribosomal protein L37E (COG2126): MU558_RS01695 (WP_246971408.1, 58 aa)
- RPL39, Ribosomal protein L39E (COG2167): MU558_RS07595 (WP_246973712.1, 50 aa)
- RPL40A, Ribosomal protein L40E (COG1552): MU558_RS06180 (WP_246972938.1, 49 aa)
- RPL42A, Ribosomal protein L44E (COG1631): MU558_RS12000 (WP_246966508.1, 93 aa)
- RPS3A, Ribosomal protein S3AE (COG1890): MU558_RS13395 (WP_246966901.1, 213 aa)
- RPS4A, Ribosomal protein S4E (COG1471): MU558_RS00380 (WP_246970913.1, 234 aa)
- RPS6A, Ribosomal protein S6E (S10) (COG2125): MU558_RS09425 (WP_246965899.1, 131 aa)
- RPS8A, Ribosomal protein S8E (COG2007): MU558_RS01005 (WP_246971169.1, 123 aa)
- RPS17A, Ribosomal protein S17E (COG1383): MU558_RS14110 (WP_246967275.1, 63 aa)
- RPS19A, Ribosomal protein S19E (S16A) (COG2238): MU558_RS09650 (WP_246965956.1, 151 aa)
- RPS24A, Ribosomal protein S24E (COG2004): MU558_RS02925 (WP_246971817.1, 104 aa)
- RPS27ae, Ribosomal protein S27AE (COG1998): MU558_RS02930 (WP_246971819.1, 44 aa)
- RPS27A, Ribosomal protein S27E (COG2051): MU558_RS12005 (WP_246966509.1, 57 aa)
- RPS28A, Ribosomal protein S28E/S33 (COG2053): MU558_RS14550 (WP_246967567.1, 74 aa)
Not found in this genome: RPL13 (COG4352), RPL14A (COG2163), RPL30E (COG1911), RPL34A (COG2174), Rpl35A (COG2451), RPS25 (COG4901), RPS26B (COG4830), RPS30 (COG4919)

Pathway or system: Archaeal ribosomal proteins.
